MapMan bin: Protein homeostasis > proteolysis > metallopeptidase activities > FtsH endopeptidase activities > FtsH mitochondrial protease complexes > m-AAA protease heterodimers > component Fts3/10
Species: Physcomitrium patens
Database: MapMan bin assignment (MapMan store resource 542)
Identifier: 19.4.5.8.1.2.1
Parent bin: Protein homeostasis > proteolysis > metallopeptidase activities > FtsH endopeptidase activities > FtsH mitochondrial protease complexes > m-AAA protease heterodimers

Genes assigned to this bin (3):
- pp3c2_30820v3.1
- pp3c11_1240v3.1
- pp3c1_2390v3.1
